One subsystem of Chlorella Ohadii GEM (fayazsoleymani/c_ohadii_GEM), a genome-scale metabolic model of Chlorella ohadii: 4 reactions and 4 genes.

1. triacontanoate omega-hydroxylase, EC 1.14.14.177
   triacontanoate + oxygen + Red-NADPH-Hemoprotein-Reductases → 30-hydroxytriacontanoate + H2O + Ox-NADPH-Hemoprotein-Reductases  (endoplasmicReticulum)
   Genes: KAI7841363.1

2. D-cysteine desulfhydrase, PLP-dependent, EC 4.4.1.15
   D-cysteine + H2O → pyruvate + ammonium + hydrogen sulfide  (mitochondrion)
   Genes: KAI7843891.1

3. chlorophyllide-a:oxygen 7-oxidoreductase_thylakoidPlastid
   H+ + oxygen + NADPH + chlorophyllide a → H2O + NADP+ + 71-hydroxychlorophyllide a  (thylakoidPlastid)
   Genes: KAI7841778.1 or KAI7843030.1

4. tRXN_HISTIDINOL_ch_mi
   histidinol [chloroplast] → histidinol [mitochondrion]

Genes: KAI7841363.1, KAI7843891.1, KAI7841778.1, KAI7843030.1

Subsystem: Entner-Doudoroff pathway II (non-phosphorylative)